L-valine degradation in Vitis vinifera

Class: Amino-acid degradation. Proteins placed by automatic annotation (unreviewed entries).

Member: 3-hydroxyisobutyrate dehydrogenase (EC 1.1.1.31). Genes: VIT_10s0003g05040 (D7TKK7)
  3-hydroxy-2-methylpropanoate + NAD(+) = 2-methyl-3-oxopropanoate + NADH + H(+) [RHEA:17681]
